One subsystem of EMBL GEMs Paenibacillus gorillae, a genome-scale metabolic model of Paenibacillus gorillae: 118 reactions and 107 genes.
The model file names no subsystems; reactions are grouped by the subsystem or pathway that their identifiers have in BiGG, VMH, KEGG or MetaCyc, so a group may be only a fragment of its pathway.

reaction | equation | compartment | EC | gene rule | PMID
Acyl-carrier protein synthase | Apoprotein + CoA -> Acyl carrier protein + H+ + Adenosine 3',5'-bisphosphate | cytosol | 2.7.8.7 | WP_042165927.1 | -
4-amino-4-deoxychorismate synthase | Chorismate + L-Glutamine -> 4-amino-4-deoxychorismate + L-Glutamate | cytosol | 2.6.1.85 | WP_042171333.1 and WP_042171336.1 | -
4-aminobenzoate synthase | 4-amino-4-deoxychorismate -> 4-Aminobenzoate + H+ + Pyruvate | cytosol | 4.1.3.38 | WP_042164822.1 or WP_042171338.1 | -
Dihydropteroate synthase | 4-Aminobenzoate + 6-hydroxymethyl-dihydropterin pyrophosphate -> Dihydropteroate + Diphosphate | cytosol | 2.5.1.15 | WP_042171340.1 | -
Dihydrofolate synthase | ATP + Dihydropteroate + L-Glutamate -> ADP + 7,8-Dihydrofolate + H+ + Phosphate | cytosol | 6.3.2.17 | WP_042164760.1 | -
Dihydrofolate reductase | 7,8-Dihydrofolate + H+ + NADPH <-> NADP+ + 5,6,7,8-Tetrahydrofolate | cytosol | 1.5.1.3 | WP_042161819.1 or WP_042167668.1 | -
1-deoxy-D-xylulose 5-phosphate synthase | Glyceraldehyde 3-phosphate + H+ + Pyruvate -> CO2 + 1-deoxy-D-xylulose 5-phosphate | cytosol | 2.2.1.7 | WP_081735174.1 | -
1-deoxy-D-xylulose reductoisomerase | 1-deoxy-D-xylulose 5-phosphate + H+ + NADPH -> 2-C-methyl-D-erythritol 4-phosphate + NADP+ | cytosol | 1.1.1.267 | WP_042160529.1 | -
2-C-methyl-D-erythritol 4-phosphate cytidylyltransferase | 2-C-methyl-D-erythritol 4-phosphate + CTP + H+ -> 4-(cytidine 5'-diphospho)-2-C-methyl-D-erythritol + Diphosphate | cytosol | 2.7.7.60 | WP_042171496.1 | -
4-(cytidine 5'-diphospho)-2-C-methyl-D-erythritol kinase | 4-(cytidine 5'-diphospho)-2-C-methyl-D-erythritol + ATP -> 2-phospho-4-(cytidine 5'-diphospho)-2-C-methyl-D-erythritol + ADP + H+ | cytosol | 2.7.1.148 | WP_042171207.1 | -
2-C-methyl-D-erythritol 2,4-cyclodiphosphate synthase | 2-phospho-4-(cytidine 5'-diphospho)-2-C-methyl-D-erythritol -> 2-C-methyl-D-erythritol 2,4-cyclodiphosphate + CMP | cytosol | 4.6.1.12 | WP_042171494.1 | -
2C-methyl-D-erythritol 2,4 cyclodiphosphate dehydratase | 2-C-methyl-D-erythritol 2,4-cyclodiphosphate + NADH -> 1-hydroxy-2-methyl-2-(E)-butenyl 4-diphosphate + H2O + NAD+ | cytosol | - | WP_042164884.1 | -
1-hydroxy-2-methyl-2-(E)-butenyl 4-diphosphate reductase (dmpp) | H+ + 1-hydroxy-2-methyl-2-(E)-butenyl 4-diphosphate + NADH -> Dimethylallyl diphosphate + H2O + NAD+ | cytosol | 1.17.1.2 | WP_042162592.1 or WP_042165188.1 | -
Dimethylallyltranstransferase | Dimethylallyl diphosphate + Isopentenyl diphosphate -> Geranyl diphosphate + Diphosphate | cytosol | 2.5.1.1 | WP_052350446.1 | -
Geranyltranstransferase | Geranyl diphosphate + Isopentenyl diphosphate -> Farnesyl diphosphate + Diphosphate | cytosol | 2.5.1.10 | WP_052350446.1 | -
Heme O synthase | Farnesyl diphosphate + H2O + Protoheme -> Heme O + Diphosphate | cytosol | 2.5.1.- | WP_042165481.1 | -
Octaprenyl pyrophosphate synthase | Farnesyl diphosphate + 5 Isopentenyl diphosphate -> All-trans-Octaprenyl diphosphate + 5 Diphosphate | cytosol | 2.5.1.90 | - | -
1,4-dihydroxy-2-naphthoate octaprenyltransferase | 1,4-Dihydroxy-2-naphthoate + H+ + All-trans-Octaprenyl diphosphate -> 2-Demethylmenaquinol 8 + CO2 + Diphosphate | cytosol | 2.5.1.74 | WP_042162560.1 and WP_042162563.1 | -
Hydroxybenzoate octaprenyltransferase | 4-Hydroxybenzoate + All-trans-Octaprenyl diphosphate -> 3-Octaprenyl-4-hydroxybenzoate + Diphosphate | cytosol | 2.5.1.39 | - | -
Octaprenyl-hydroxybenzoate decarboxylase | 3-Octaprenyl-4-hydroxybenzoate + H+ -> 2-Octaprenylphenol + CO2 | cytosol | 4.1.1.98 | WP_042162560.1 or WP_042165426.1 | -
2-Octaprenylphenol hydroxylase | 2-Octaprenylphenol + 0.5 O2 -> 2-Octaprenyl-6-hydroxyphenol | cytosol | - | WP_042162915.1 | -
Isopentenyl-diphosphate D-isomerase | Isopentenyl diphosphate <-> Dimethylallyl diphosphate | cytosol | 5.3.3.2 | WP_042164929.1 | -
1-hydroxy-2-methyl-2-(E)-butenyl 4-diphosphate reductase (ipdp) | H+ + 1-hydroxy-2-methyl-2-(E)-butenyl 4-diphosphate + NADH -> H2O + Isopentenyl diphosphate + NAD+ | cytosol | 1.17.1.2 | WP_042162592.1 or WP_042165188.1 | -
Thiazole phosphate synthesis | ATP + Dehydroglycine + 1-deoxy-D-xylulose 5-phosphate + H+ + IscS with bound sulfur + NADPH -> 4-Methyl-5-(2-phosphoethyl)-thiazole + AMP + CO2 + 2 H2O + IscS sulfur acceptor protein + NADP+ + Diphosphate | cytosol | - | (WP_042159756.1 and WP_042166904.1 and WP_042166907.1 and WP_042166909.1) or (WP_042164618.1 and WP_042166904.1 and WP_042166907.1 and WP_042166909.1) | -
Thiamine-phosphate diphosphorylase | 2-Methyl-4-amino-5-hydroxymethylpyrimidine diphosphate + 4-Methyl-5-(2-phosphoethyl)-thiazole + H+ -> Diphosphate + Thiamin monophosphate | cytosol | 2.5.1.3 | WP_042166896.1 or WP_042166907.1 | -
Thiamine-phosphate kinase | ATP + Thiamin monophosphate -> ADP + Thiamine diphosphate | cytosol | 2.7.4.16 | WP_042170784.1 | -
Acidphosphatase | 2 H2O + Thiamine diphosphate -> H+ + 2 Phosphate + Thiamin | cytosol | 3.1.3.2 | - | -
ISC Cysteine desulfuration | L-Cysteine + IscS sulfur acceptor protein -> L-Alanine + IscS with bound sulfur | cytosol | - | WP_042159756.1 or WP_042164618.1 | -
ISC [2Fe-2S] regeneration | [2Fe-1S] desulfurated iron-sulfur cluster + IscS with bound sulfur + IscU scaffold protein -> 4 H+ + IscS sulfur acceptor protein + IscU with bound [2Fe-2S] cluster | cytosol | - | (WP_042159756.1 and WP_042165422.1) or (WP_042164618.1 and WP_042165057.1) or (WP_042164618.1 and WP_042165422.1) | -
ISC [2Fe-2S] Synthesis II | FADH2 + 2 Fe2+ + 2 IscS with bound sulfur + IscU with bound [2Fe-2S] cluster -> FAD + 6 H+ + 2 IscS sulfur acceptor protein + IscU with two bound [2Fe-2S] clusters | cytosol | - | (WP_042159756.1 and WP_042165422.1) or (WP_042164618.1 and WP_042165422.1) | -
ISC [4Fe-4S] Reduction | FADH2 + 2 H+ + IscU with two bound [2Fe-2S] clusters -> FAD + IscU with bound [4Fe-4S] cluster | cytosol | - | WP_042165057.1 or (WP_042159756.1 and WP_042165422.1) or (WP_042164618.1 and WP_042165422.1) | -
ISC [4Fe-4S] Transfer | 4 H+ + IscU with bound [4Fe-4S] cluster -> [4Fe-4S] iron-sulfur cluster + IscU scaffold protein | cytosol | - | (WP_042159756.1 and WP_042165422.1) or (WP_042161135.1 and WP_042165057.1) or (WP_042164618.1 and WP_042165422.1) | -
Lipoate synthase | [4Fe-4S] iron-sulfur cluster + 2 S-Adenosyl-L-methionine + H+ + NAD+ + Octanoate (protein bound) -> [2Fe-2S] iron-sulfur cluster + 2 5'-Deoxyadenosine + 2 Fe2+ + Lipoate (protein bound) + 2 L-Methionine + NADH | cytosol | - | WP_042164421.1 | -
Biotin synthase | [2Fe-2S] iron-sulfur cluster + S-Adenosyl-L-methionine + Dethiobiotin -> [2Fe-1S] desulfurated iron-sulfur cluster + Biotin + 5'-Deoxyadenosine + H+ + L-Methionine | cytosol | - | - | -
Biotin synthase | Dethiobiotin + 2 Sulfur <-> Biotin + Hydrogen sulfide | cytosol | 2.8.1.6 | - | -
5'-deoxyadenosine nuclosidase | 5'-Deoxyadenosine + H2O -> 5'-deoxyribose + Adenine | cytosol | - | - | -
Ferrochelatase | Fe2+ + Protoporphyrin -> 2 H+ + Protoheme | cytosol | 4.99.1.1 | - | -
Sirohydrochlorin ferrochelatase | Fe2+ + Sirohydrochlorin -> 3 H+ + Siroheme | cytosol | 4.99.1.4 | WP_042164779.1 or WP_042168965.1 | -
ISC [2Fe-2S] Transfer | 4 H+ + IscU with bound [2Fe-2S] cluster -> [2Fe-2S] iron-sulfur cluster + IscU scaffold protein | cytosol | - | (WP_042159756.1 and WP_042165422.1) or (WP_042161135.1 and WP_042165057.1) or (WP_042164618.1 and WP_042165422.1) | -
MoaD sulfuration (nadh, assumed) | IscS with bound sulfur + MoaD Protein with bound AMP + NADH -> AMP + IscS sulfur acceptor protein + MoaD Protein with thiocarboxylate + NAD+ | cytosol | - | - | -
Molybdopterin synthase | Cyclic pyranopterin monophosphate + Cu2+ + 2 MoaD Protein with thiocarboxylate -> 5 H+ + 2 MoaD Protein with carboxylate + Molybdopterin | cytosol | - | - | -
Molybdopterin synthase sulfurylase | ATP + H+ + MoaD Protein with carboxylate -> MoaD Protein with bound AMP + Diphosphate | cytosol | - | WP_042164653.1 | -
Molybdopterin adenylyltransferase | ATP + H+ + Molybdopterin -> Adenylated molybdopterin + Diphosphate | cytosol | 2.7.7.75 | WP_042170861.1 | -
Bis-molybdenum cofactor synthase | Molybdenum cofactor + Adenylated molybdopterin -> AMP + Bis-molybdenum cofactor + Cu2+ | cytosol | - | WP_081735088.1 | -
Bis-molybdopterin guanine dinucleotide synthase (single GDP) | Bis-molybdenum cofactor + GTP + H+ -> Bis-molybdopterin mono-guanine dinucleotide + Diphosphate | cytosol | - | WP_052350335.1 or WP_081735089.1 | -
Bis-molybdopterin guanine dinucleotide synthase | Bis-molybdopterin mono-guanine dinucleotide + GTP + H+ -> Bis-molybdopterin guanine dinucleotide + Diphosphate | cytosol | - | WP_052350335.1 or WP_081735089.1 | -
Molybdenum cofactor synthase | 2 H+ + Molybdate + Adenylated molybdopterin -> AMP + Cu2+ + H2O + Molybdenum cofactor | cytosol | - | WP_081735088.1 | -
Glutamyl-tRNA synthetase | ATP + L-Glutamate + TRNA (Glu) -> AMP + L-Glutamyl-tRNA(Glu) + Diphosphate | cytosol | 6.1.1.24 | WP_042171492.1 or WP_081735090.1 | -
Glutamyl-tRNA reductase | L-Glutamyl-tRNA(Glu) + H+ + NADPH -> L-Glutamate 1-semialdehyde + NADP+ + TRNA (Glu) | cytosol | 1.2.1.70 | WP_042164781.1 | -
Glutamate-1-semialdehyde aminotransferase | L-Glutamate 1-semialdehyde <-> 5-Amino-4-oxopentanoate | cytosol | 5.4.3.8 | WP_042164771.1 or WP_042167278.1 | -
Porphobilinogen synthase | 2 5-Amino-4-oxopentanoate -> H+ + 2 H2O + Porphobilinogen | cytosol | 4.2.1.24 | WP_042164773.1 | -
Hydroxymethylbilane synthase | H2O + 4 Porphobilinogen -> Hydroxymethylbilane + 4 Ammonium | cytosol | 4.3.1.8 | WP_042164777.1 | -
Uroporphyrinogen-III synthase | Hydroxymethylbilane -> H2O + Uroporphyrinogen III | cytosol | 4.2.1.75 | WP_042164775.1 | -
Uroporphyrinogen methyltransferase | 2 S-Adenosyl-L-methionine + Uroporphyrinogen III -> 2 S-Adenosyl-L-homocysteine + Dihydrosirohydrochlorin + H+ | cytosol | 2.1.1.107 | WP_042164775.1 or WP_042168965.1 | -
Sirohydrochlorin dehydrogenase (NAD) | Dihydrosirohydrochlorin + NAD+ -> H+ + NADH + Sirohydrochlorin | cytosol | 1.3.1.76 | WP_042164779.1 or WP_042168965.1 | -
Uroporphyrinogen decarboxylase (uroporphyrinogen III) | 4 H+ + Uroporphyrinogen III -> 4 CO2 + Coproporphyrinogen III | cytosol | 4.1.1.37 | WP_042162877.1 | -
Coproporphyrinogen oxidase (O2 required) | Coproporphyrinogen III + 2 H+ + O2 -> 2 CO2 + 2 H2O + Protoporphyrinogen IX | cytosol | 1.3.3.3 | WP_042162800.1 | -
Protoporphyrinogen oxidase (aerobic) | 1.5 O2 + Protoporphyrinogen IX -> 3 H2O + Protoporphyrin | cytosol | 1.3.3.4 | WP_042162876.1 | -
O-Phospho-4-hydroxy-L-threonine:2-oxoglutarate aminotransferase | L-Glutamate + 2-Oxo-3-hydroxy-4-phosphobutanoate <-> 2-Oxoglutarate + O-Phospho-4-hydroxy-L-threonine | cytosol | 2.6.1.52 | WP_042165175.1 | -
S-adenosylmethione:2-demethylmenaquinone methyltransferase | 2-Demethylmenaquinone 8 + S-Adenosyl-L-methionine -> S-Adenosyl-L-homocysteine + H+ + Menaquinone 8 | cytosol | - | - | -
L-aspartate oxidase | L-Aspartate + Menaquinone 8 -> H+ + Iminoaspartate + Menaquinol 8 | cytosol | - | - | -
Quinolinate synthase | Dihydroxyacetone phosphate + Iminoaspartate -> 2 H2O + Phosphate + Quinolinate | cytosol | 2.5.1.72 | WP_042171322.1 | -
Nicotinate-nucleotide diphosphorylase (carboxylating) | 2 H+ + 5-Phospho-alpha-D-ribose 1-diphosphate + Quinolinate -> CO2 + Nicotinate D-ribonucleotide + Diphosphate | cytosol | 2.4.2.19 | WP_081735529.1 | -
Aspartate 1-decarboxylase | L-Aspartate + H+ -> Beta-Alanine + CO2 | cytosol | 4.1.1.15 | WP_042161232.1 or WP_042162357.1 | -
Pantothenate synthase | Beta-Alanine + ATP + (R)-Pantoate -> AMP + H+ + (R)-Pantothenate + Diphosphate | cytosol | 6.3.2.1 | WP_042162359.1 or WP_042162594.1 | -
Pantothenate kinase | ATP + (R)-Pantothenate -> D-4'-Phosphopantothenate + ADP + H+ | cytosol | 2.7.1.33 | WP_042171326.1 | -
Cyclic pyranopterin monophosphate synthase | GTP + H2O -> Cyclic pyranopterin monophosphate + Diphosphate | cytosol | 4.1.99.18 | - | -
3,4-Dihydroxy-2-butanone-4-phosphate synthase | D-Ribulose 5-phosphate -> 3,4-dihydroxy-2-butanone 4-phosphate + Formate + H+ | cytosol | 4.1.99.12 | WP_042162620.1 or WP_042163952.1 or WP_042166130.1 | -
Riboflavin synthase | 4-(1-D-Ribitylamino)-5-aminouracil + 3,4-dihydroxy-2-butanone 4-phosphate -> 6,7-Dimethyl-8-(1-D-ribityl)lumazine + 2 H2O + Phosphate | cytosol | 2.5.1.78 | WP_042162619.1 or (WP_042162619.1 and WP_042162621.1) | -
Riboflavin synthase | 2 6,7-Dimethyl-8-(1-D-ribityl)lumazine -> 4-(1-D-Ribitylamino)-5-aminouracil + Riboflavin | cytosol | 2.5.1.9 | WP_042162619.1 and WP_042162621.1 | -
Riboflavin kinase | ATP + Riboflavin -> ADP + FMN + H+ | cytosol | 2.7.1.26 | WP_042160572.1 | -
FMN adenylyltransferase | ATP + FMN + H+ -> FAD + Diphosphate | cytosol | 2.7.7.2 | WP_042160572.1 | -
FMN reductase | FMN + H+ + NADH -> Reduced FMN + NAD+ | cytosol | 1.5.1.42 | WP_042167966.1 or WP_042168860.1 | -
FMN reductase | FMN + H+ + NADPH -> Reduced FMN + NADP+ | cytosol | 1.5.1.39 | WP_042168860.1 | -
2,3-dihydroxybenzoylserine hydrolase | 2,3-dihydroxybenzoylserine + H2O -> 2,3-Dihydroxybenzoate + L-Serine | cytosol | - | - | -
2,3-dihydroxybenzoate adenylate synthase | 2,3-Dihydroxybenzoate + ATP -> (2,3-Dihydroxybenzoyl)adenylate + Diphosphate | cytosol | 2.7.7.58 | - | -
Enterochelin synthase | 3 (2,3-Dihydroxybenzoyl)adenylate + 3 L-seryl-AMP -> 6 AMP + Enterochelin + 6 H+ | cytosol | - | - | -
(L-seryl)adenylate synthase | ATP + H+ + L-Serine <-> Diphosphate + L-seryl-AMP | cytosol | - | WP_052350263.1 or WP_081735117.1 | -
Erythrose 4-phosphate dehydrogenase | D-Erythrose 4-phosphate + H2O + NAD+ <-> 4-Phospho-D-erythronate + 2 H+ + NADH | cytosol | 1.2.1.72 | - | -
Erythronate 4-phosphate (4per) dehydrogenase | 4-Phospho-D-erythronate + NAD+ <-> H+ + NADH + 2-Oxo-3-hydroxy-4-phosphobutanoate | cytosol | 1.1.1.290 | WP_042162608.1 | -
GDP diphosphokinase | ATP + GDP -> AMP + H+ + Guanosine 3',5'-bis(diphosphate) | cytosol | 2.7.6.5 | WP_042166471.1 | -
Guanosine-3',5'-bis(diphosphate) 3'-diphosphatase | H2O + Guanosine 3',5'-bis(diphosphate) -> GDP + Diphosphate | cytosol | 3.1.7.2 | WP_042166471.1 | -
Glutathione oxidoreductase | Oxidized glutathione + H+ + NADPH <-> 2 Reduced glutathione + NADP+ | cytosol | 1.8.1.7 | WP_042168026.1 | -
Formaldehyde glutathione ligase (spontaneous) | Formaldehyde + Reduced glutathione <-> Hydroxymethylglutathione | cytosol | 4.4.1.22 | none (spontaneous) | -
Formaldehyde dehydrogenase | Hydroxymethylglutathione + NAD+ <-> S-Formylglutathione + H+ + NADH | cytosol | 1.1.1, 1.1.1.284 | - | -
S-Formylglutathione hydralase | S-Formylglutathione + H2O -> Formate + Reduced glutathione + H+ | cytosol | 3.1.2.12 | WP_042166242.1 | -
GTP cyclohydrolase I | GTP + H2O -> 2-Amino-4-hydroxy-6-(erythro-1,2,3-trihydroxypropyl)dihydropteridine triphosphate + Formate + H+ | cytosol | 3.5.4.16 | WP_042164563.1 or WP_042167304.1 | -
Dihydroneopterin triphosphate pyrophosphatase | 2-Amino-4-hydroxy-6-(erythro-1,2,3-trihydroxypropyl)dihydropteridine triphosphate + H2O -> Dihydroneopterin monophosphate + H+ + Diphosphate | cytosol | 3.6.1.67 | WP_042161029.1 or WP_042161152.1 or WP_042161768.1 or WP_042162785.1 or WP_042162908.1 or WP_042164948.1 | -
Dihydroneopterin monophosphate dephosphorylase | Dihydroneopterin monophosphate + H2O -> Dihydroneopterin + Phosphate | cytosol | 3.6.1.- | WP_042161029.1 or WP_042161669.1 or WP_042164948.1 | -
Dihydroneopterin aldolase reversible | Dihydroneopterin <-> 6-hydroxymethyl dihydropterin + Glycolaldehyde | cytosol | 4.1.2.25 | WP_042160882.1 | -
6-hydroxymethyl-dihydropterin pyrophosphokinase | 6-hydroxymethyl dihydropterin + ATP -> 6-hydroxymethyl-dihydropterin pyrophosphate + AMP + H+ | cytosol | 2.7.6.3 | WP_042171344.1 | -
GTP cyclohydrolase II (25drapp) | GTP + 3 H2O -> 2,5-Diamino-6-(ribosylamino)-4-(3H)-pyrimidinone 5'-phosphate + Formate + 2 H+ + Diphosphate | cytosol | 3.5.4.25 | WP_042163952.1 or WP_042166130.1 | -
Diaminohydroxyphosphoribosylaminopryrimidine deaminase (25drapp) | 2,5-Diamino-6-(ribosylamino)-4-(3H)-pyrimidinone 5'-phosphate + H+ + H2O -> 5-Amino-6-(5'-phosphoribosylamino)uracil + Ammonium | cytosol | 3.5.4.26 | WP_042162622.1 | -
5-amino-6-(5-phosphoribosylamino)uracil reductase | 5-Amino-6-(5'-phosphoribosylamino)uracil + H+ + NADPH -> 5-Amino-6-(5'-phosphoribitylamino)uracil + NADP+ | cytosol | 1.1.1.193 | WP_042162622.1 | -
Pyrimidine phosphatase | 5-Amino-6-(5'-phosphoribitylamino)uracil + H2O -> 4-(1-D-Ribitylamino)-5-aminouracil + Phosphate | cytosol | 3.1.3.- | - | -
GTP diphosphokinase | ATP + GTP -> AMP + Guanosine 3'-diphosphate 5'-triphosphate + H+ | cytosol | 2.7.6.5 | WP_042162821.1 or WP_042164670.1 or WP_042166471.1 | -
Guanosine 3'-diphosphate 5'-triphosphate 3'-diphosphatase | Guanosine 3'-diphosphate 5'-triphosphate + H2O -> GTP + Diphosphate | cytosol | 3.1.7.2 | WP_042166471.1 | -
Hydroxyethylthiazole kinase | 4-Methyl-5-(2-hydroxyethyl)-thiazole + ATP -> 4-Methyl-5-(2-phosphoethyl)-thiazole + ADP + H+ | cytosol | 2.7.1.50 | - | -
Hydroxymethylpyrimidine kinase (ATP) | 4-Amino-5-hydroxymethyl-2-methylpyrimidine + ATP -> 4-Amino-2-methyl-5-phosphomethylpyrimidine + ADP + H+ | cytosol | 2.7.1.49 | WP_042166896.1 | -
Phosphomethylpyrimidine kinase | 4-Amino-2-methyl-5-phosphomethylpyrimidine + ATP -> 2-Methyl-4-amino-5-hydroxymethylpyrimidine diphosphate + ADP | cytosol | 2.7.4.7 | WP_042166896.1 | -
2-Methyl-4-amino-5-hydroxymethylpyrimidine diphosphatase | 2-Methyl-4-amino-5-hydroxymethylpyrimidine diphosphate + H2O -> 4-Amino-2-methyl-5-phosphomethylpyrimidine + H+ + Phosphate | cytosol | - | WP_042164283.1 | -
Lipoyl(octanoyl) transferase | H+ + Octanoyl-ACP (n-C8:0ACP) -> Acyl carrier protein + Octanoate (protein bound) | cytosol | - | WP_042162644.1 | -
3-methyl-2-oxobutanoate hydroxymethyltransferase | 3-Methyl-2-oxobutanoate + H2O + 5,10-Methylenetetrahydrofolate -> 2-Dehydropantoate + 5,6,7,8-Tetrahydrofolate | cytosol | 2.1.2.11 | WP_042162361.1 | -
2-dehydropantoate 2-reductase | 2-Dehydropantoate + H+ + NADPH -> NADP+ + (R)-Pantoate | cytosol | 1.1.1.169 | WP_042159783.1 or WP_042164161.1 | -
NAD diphosphatase | H2O + NAD+ -> AMP + 2 H+ + NMN | cytosol | 3.6.1.9 | WP_042161669.1 or WP_081735487.1 | -
Nicotinamide-nucleotide adenylyltransferase | ATP + H+ + NMN -> NAD+ + Diphosphate | cytosol | 2.7.7.18 | WP_042159438.1 or WP_081735238.1 | -
NAD kinase | ATP + NAD+ -> ADP + H+ + NADP+ | cytosol | 2.7.1.23 | WP_042164418.1 | -
NAD synthase (nh3) | ATP + Deamino-NAD+ + Ammonium -> AMP + H+ + NAD+ + Diphosphate | cytosol | 6.3.1.5 | WP_042165932.1 | -
Nicotinamidase | H2O + Nicotinamide -> Nicotinate + Ammonium | cytosol | 3.5.1.19 | WP_042168035.1 | -
Phosphopantothenoylcysteine decarboxylase | N-((R)-4-Phosphopantothenoyl)-L-cysteine + H+ -> CO2 + Pantetheine 4'-phosphate | cytosol | 4.1.1.36 | WP_042160134.1 | -
Pantetheine-phosphate adenylyltransferase | ATP + H+ + Pantetheine 4'-phosphate -> Dephospho-CoA + Diphosphate | cytosol | 2.7.7.3 | WP_042160377.1 | -
Dephospho-CoA kinase | ATP + Dephospho-CoA -> ADP + CoA + H+ | cytosol | 2.7.1.24 | WP_042163547.1 | -
Ribosylnicotinamide kinase | ATP + N Ribosylnicotinamide C11H15N2O5 -> ADP + H+ + NMN | cytosol | 2.7.1.22 | WP_042163263.1 | -
Tyrosine lyase | S-Adenosyl-L-methionine + NADPH + L-Tyrosine -> P-Cresol + 5'-Deoxyadenosine + Dehydroglycine + H+ + L-Methionine + NADP+ | cytosol | 4.1.99.19 | WP_042166901.1 | -
Pyridoxine 5-phosphate phosphatase | H2O + Pyridoxine 5'-phosphate -> Phosphate + Pyridoxine | cytosol | 3.1.3.74 | WP_042165443.1 | -
Pyridoxine kinase | ATP + Pyridoxine -> ADP + H+ + Pyridoxine 5'-phosphate | cytosol | 2.7.1.35 | - | -
Pyridoxal kinase | ATP + Pyridoxal -> ADP + H+ + Pyridoxal 5'-phosphate | cytosol | 2.7.1.35 | - | -
Pyridoxal 5-phosphate phosphatase | H2O + Pyridoxal 5'-phosphate -> Phosphate + Pyridoxal | cytosol | 3.1.3.74 | WP_042162910.1 or WP_042164283.1 or WP_042165443.1 | -

Subsystem: Cofactor and Prosthetic Group Biosynthesis